# Purine metabolism - Chitinibacter bivalviorum
KEGG pathway chiz00230
Organism: Chitinibacter bivalviorum (Prokaryotes > Bacteria > Betaproteobacteria > Chitinibacter)
Genes are placed on KEGG's reference pathway by orthology. The organism may not use every step.
Class: Metabolism > Nucleotide metabolism

## De novo purine biosynthesis, PRPP + glutamine => IMP (module M00048, complete in this genome)
(1) 5-Phospho-alpha-D-ribose 1-diphosphate + L-Glutamine => 5-Phosphoribosylamine. 5-Phosphoribosylamine + Diphosphate + L-Glutamate <=> L-Glutamine + 5-Phospho-alpha-D-ribose 1-diphosphate + H2O (R01072, EC 2.4.2.14). Catalysed by amidophosphoribosyltransferase: purF (HQ393_05270).
(2) 5-Phosphoribosylamine => 5'-Phosphoribosylglycinamide. ATP + 5-Phosphoribosylamine + Glycine <=> ADP + Orthophosphate + 5'-Phosphoribosylglycinamide (R04144, EC 6.3.4.13). Catalysed by phosphoribosylamine---glycine ligase: purD (HQ393_11170).
(3) 5'-Phosphoribosylglycinamide => 5'-Phosphoribosyl-N-formylglycinamide. 10-Formyltetrahydrofolate + 5'-Phosphoribosylglycinamide <=> Tetrahydrofolate + 5'-Phosphoribosyl-N-formylglycinamide (R04325, EC 2.1.2.2). Catalysed by phosphoribosylglycinamide formyltransferase 1: HQ393_01500. Alternatively: Formate + ATP + 5'-Phosphoribosylglycinamide <=> ADP + Orthophosphate + 5'-Phosphoribosyl-N-formylglycinamide (R06974, EC 6.3.1.21). Catalysed by phosphoribosylglycinamide formyltransferase 2: purT (HQ393_00995).
(4) 5'-Phosphoribosyl-N-formylglycinamide => 2-(Formamido)-N1-(5'-phosphoribosyl)acetamidine. ATP + 5'-Phosphoribosyl-N-formylglycinamide + L-Glutamine + H2O <=> ADP + Orthophosphate + 2-(Formamido)-N1-(5'-phosphoribosyl)acetamidine + L-Glutamate (R04463, EC 6.3.5.3). Catalysed by phosphoribosylformylglycinamidine synthase: purL (HQ393_00945).
(5) 2-(Formamido)-N1-(5'-phosphoribosyl)acetamidine => Aminoimidazole ribotide. ATP + 2-(Formamido)-N1-(5'-phosphoribosyl)acetamidine <=> ADP + Orthophosphate + Aminoimidazole ribotide (R04208, EC 6.3.3.1). Catalysed by phosphoribosylformylglycinamidine cyclo-ligase: purM (HQ393_01495).
(6) Aminoimidazole ribotide => 5-Carboxyamino-1-(5-phospho-D-ribosyl)imidazole. ATP + Aminoimidazole ribotide + HCO3- <=> ADP + Orthophosphate + 5-Carboxyamino-1-(5-phospho-D-ribosyl)imidazole (R07404, EC 6.3.4.18). Catalysed by 5-(carboxyamino)imidazole ribonucleotide synthase: HQ393_15140.
(7) 5-Carboxyamino-1-(5-phospho-D-ribosyl)imidazole <=> 1-(5-Phospho-D-ribosyl)-5-amino-4-imidazolecarboxylate (R07405, EC 5.4.99.18). Catalysed by 5-(carboxyamino)imidazole ribonucleotide mutase: purE (HQ393_15145).
(8) 1-(5-Phospho-D-ribosyl)-5-amino-4-imidazolecarboxylate <=> 1-(5'-Phosphoribosyl)-5-amino-4-(N-succinocarboxamide)-imidazole. ATP + 1-(5-Phospho-D-ribosyl)-5-amino-4-imidazolecarboxylate + L-Aspartate <=> ADP + Orthophosphate + 1-(5'-Phosphoribosyl)-5-amino-4-(N-succinocarboxamide)-imidazole (R04591, EC 6.3.2.6). Catalysed by phosphoribosylaminoimidazole-succinocarboxamide synthase: HQ393_15125.
(9) 1-(5'-Phosphoribosyl)-5-amino-4-(N-succinocarboxamide)-imidazole <=> 1-(5'-Phosphoribosyl)-5-amino-4-imidazolecarboxamide. 1-(5'-Phosphoribosyl)-5-amino-4-(N-succinocarboxamide)-imidazole <=> Fumarate + 1-(5'-Phosphoribosyl)-5-amino-4-imidazolecarboxamide (R04559, EC 4.3.2.2). Catalysed by adenylosuccinate lyase: purB (HQ393_00735).
(10) 1-(5'-Phosphoribosyl)-5-amino-4-imidazolecarboxamide => 1-(5'-Phosphoribosyl)-5-formamido-4-imidazolecarboxamide. 10-Formyltetrahydrofolate + 1-(5'-Phosphoribosyl)-5-amino-4-imidazolecarboxamide <=> Tetrahydrofolate + 1-(5'-Phosphoribosyl)-5-formamido-4-imidazolecarboxamide (R04560, EC 2.1.2.3). Catalysed by phosphoribosylaminoimidazolecarboxamide formyltransferase / IMP cyclohydrolase: purH (HQ393_11160).
(11) 1-(5'-Phosphoribosyl)-5-formamido-4-imidazolecarboxamide <=> IMP. IMP + H2O <=> 1-(5'-Phosphoribosyl)-5-formamido-4-imidazolecarboxamide (R01127, EC 3.5.4.10). Catalysed by phosphoribosylaminoimidazolecarboxamide formyltransferase / IMP cyclohydrolase: purH.

## Guanine ribonucleotide biosynthesis, IMP => GDP,GTP (module M00050, complete in this genome)
(1) IMP => Xanthosine 5'-phosphate. IMP + NAD+ + H2O <=> Xanthosine 5'-phosphate + NADH + H+ (R01130, EC 1.1.1.205). Catalysed by IMP dehydrogenase: guaB (HQ393_07480).
(2) Xanthosine 5'-phosphate => GMP. ATP + Xanthosine 5'-phosphate + Ammonia <=> AMP + Diphosphate + GMP (R01230, EC 6.3.5.2). Catalysed by GMP synthase (glutamine-hydrolysing): guaA (HQ393_08260). Alternatively: ATP + Xanthosine 5'-phosphate + L-Glutamine + H2O <=> AMP + Diphosphate + GMP + L-Glutamate (R01231, EC 6.3.5.2). Catalysed by GMP synthase (glutamine-hydrolysing): guaA.
(3) GMP <=> GDP. ATP + GMP <=> ADP + GDP (R00332, EC 2.7.4.8). Catalysed by guanylate kinase: gmk (HQ393_00510).
(4) GDP <=> GTP. ATP + GDP <=> ADP + GTP (R00330, EC 2.7.4.6). Catalysed by nucleoside-diphosphate kinase: ndk (HQ393_06425).

## Adenine ribonucleotide biosynthesis, IMP => ADP,ATP (module M00049, complete in this genome)
(1) IMP => N6-(1,2-Dicarboxyethyl)-AMP. GTP + IMP + L-Aspartate <=> GDP + Orthophosphate + N6-(1,2-Dicarboxyethyl)-AMP (R01135, EC 6.3.4.4). Catalysed by adenylosuccinate synthase: HQ393_06350.
(2) N6-(1,2-Dicarboxyethyl)-AMP => AMP. N6-(1,2-Dicarboxyethyl)-AMP <=> Fumarate + AMP (R01083, EC 4.3.2.2). Catalysed by adenylosuccinate lyase: purB.
(3) AMP <=> ADP. ATP + AMP <=> 2 ADP (R00127, EC 2.7.4.3). Catalysed by adenylate kinase: adk (HQ393_00800).
(4) ADP <=> ATP. ATP + NDP <=> ADP + Nucleoside triphosphate (R00331, EC 2.7.4.6). Catalysed by nucleoside-diphosphate kinase: ndk.

## Deoxyribonucleotide biosynthesis, ADP/GDP/CDP/UDP => dATP/dGTP/dCTP/dUTP (module M00053, complete in this genome)
(1) ADP => dADP. dADP + Thioredoxin disulfide + H2O <=> Thioredoxin + ADP (R02017, EC 1.17.4.1). Catalysed by ribonucleoside-diphosphate reductase alpha chain: HQ393_06790; ribonucleoside-diphosphate reductase beta chain: HQ393_06775.
(2) dADP <=> dATP. ATP + dADP <=> ADP + dATP (R01137, EC 2.7.4.6). Catalysed by nucleoside-diphosphate kinase: ndk.
(3) New starting compound: GDP => dGDP. dGDP + Thioredoxin disulfide + H2O <=> GDP + Thioredoxin (R02019, EC 1.17.4.1). Catalysed by ribonucleoside-diphosphate reductase alpha chain: HQ393_06790; ribonucleoside-diphosphate reductase beta chain: HQ393_06775.
(4) dGDP <=> dGTP. ATP + dGDP <=> ADP + dGTP (R01857, EC 2.7.4.6). Catalysed by nucleoside-diphosphate kinase: ndk.
(5) New starting compound: CDP => dCDP. dCDP + Thioredoxin disulfide + H2O <=> Thioredoxin + CDP (R02024, EC 1.17.4.1). Catalysed by ribonucleoside-diphosphate reductase alpha chain: HQ393_06790; ribonucleoside-diphosphate reductase beta chain: HQ393_06775.
(6) dCDP => dCTP. ATP + dCDP <=> ADP + dCTP (R02326, EC 2.7.4.6). Catalysed by nucleoside-diphosphate kinase: ndk.
(7) New starting compound: UDP => dUDP. dUDP + Thioredoxin disulfide + H2O <=> Thioredoxin + UDP (R02018, EC 1.17.4.1). Catalysed by ribonucleoside-diphosphate reductase alpha chain: HQ393_06790; ribonucleoside-diphosphate reductase beta chain: HQ393_06775.
(8) dUDP => dUTP. ATP + dUDP <=> ADP + dUTP (R02331, EC 2.7.4.6). Catalysed by nucleoside-diphosphate kinase: ndk.

## Adenine ribonucleotide degradation, AMP => Urate (module M00958, partly present)
(1) AMP => IMP. Reaction R00181. No gene is listed for this step.
(2) IMP => Inosine. IMP + H2O <=> Inosine + Orthophosphate (R01126, EC 3.1.3.5). Catalysed by 5'-nucleotidase: HQ393_03335; 5'/3'-nucleotidase: surE (HQ393_04460).
(3) From the substrate of step 1: AMP => Adenosine. AMP + H2O <=> Adenosine + Orthophosphate (R00183, EC 3.1.3.5). Catalysed by 5'-nucleotidase: HQ393_03335; 5'/3'-nucleotidase: surE.
(4) Adenosine => Inosine. Adenosine + H2O <=> Inosine + Ammonia (R01560, EC 3.5.4.4). Catalysed by purine-nucleoside/S-methyl-5'-thioadenosine phosphorylase / adenosine deaminase: pgeF (HQ393_00275).
(5) Inosine <=> Hypoxanthine. Inosine + Orthophosphate <=> Hypoxanthine + alpha-D-Ribose 1-phosphate (R01863, EC 2.4.2.1). Catalysed by purine-nucleoside/S-methyl-5'-thioadenosine phosphorylase / adenosine deaminase: pgeF; purine/pyrimidine-nucleoside phosphorylase: HQ393_07555.
(6) Hypoxanthine => Xanthine. Reaction R01768 or R01769. No gene is listed for this step.
(7) Xanthine => Urate. Reaction R02103 or R02107. No gene is listed for this step.

## Guanine ribonucleotide degradation, GMP => Urate (module M00959, partly present)
(1) GMP => Guanosine. GMP + H2O <=> Guanosine + Orthophosphate (R01227, EC 3.1.3.5). Catalysed by 5'-nucleotidase: HQ393_03335; 5'/3'-nucleotidase: surE.
(2) Guanosine <=> Guanine. Guanosine + Orthophosphate <=> Guanine + alpha-D-Ribose 1-phosphate (R02147, EC 2.4.2.1). Catalysed by purine-nucleoside/S-methyl-5'-thioadenosine phosphorylase / adenosine deaminase: pgeF; purine/pyrimidine-nucleoside phosphorylase: HQ393_07555.
(3) Guanine => Xanthine. Reaction R01676. No gene is listed for this step.
(4) Xanthine => Urate. Reaction R02103 or R02107. No gene is listed for this step.

## Further reactions
  D-Ribose 5-phosphate => 5-Phospho-alpha-D-ribose 1-diphosphate. ATP + D-Ribose 5-phosphate <=> AMP + 5-Phospho-alpha-D-ribose 1-diphosphate (R01049, EC 2.7.6.1). Catalysed by ribose-phosphate pyrophosphokinase: HQ393_12020.
  1-(5'-Phosphoribosyl)-5-amino-4-imidazolecarboxamide <=> 5-Amino-4-imidazolecarboxyamide. 1-(5'-Phosphoribosyl)-5-amino-4-imidazolecarboxamide + Diphosphate <=> 5-Amino-4-imidazolecarboxyamide + 5-Phospho-alpha-D-ribose 1-diphosphate (R04378, EC 2.4.2.7). Catalysed by adenine phosphoribosyltransferase: HQ393_04745.
  Adenine => Hypoxanthine. Adenine + H2O <=> Hypoxanthine + Ammonia (R01244, EC 3.5.4.2). Catalysed by adenine deaminase: HQ393_06785, add (HQ393_17340).
  Hypoxanthine => IMP. IMP + Diphosphate <=> Hypoxanthine + 5-Phospho-alpha-D-ribose 1-diphosphate (R01132, EC 2.4.2.8). Catalysed by hypoxanthine phosphoribosyltransferase: HQ393_04740.
  dAMP <=> dADP. ATP + dAMP <=> ADP + dADP (R01547, EC 2.7.4.3). Catalysed by adenylate kinase: adk.
  dAMP <=> Deoxyadenosine. dAMP + H2O <=> Deoxyadenosine + Orthophosphate (R02088, EC 3.1.3.5). Catalysed by 5'-nucleotidase: HQ393_03335; 5'/3'-nucleotidase: surE.
  AMP <=> Adenine. AMP + Diphosphate <=> Adenine + 5-Phospho-alpha-D-ribose 1-diphosphate (R00190, EC 2.4.2.7). Catalysed by adenine phosphoribosyltransferase: HQ393_04745.
  Adenosine <=> AMP. ATP + Adenosine <=> ADP + AMP (R00185, EC 2.7.1.20). Catalysed by adenosine kinase: HQ393_12755.
  Adenosine <=> Adenine. Adenosine + Orthophosphate <=> Adenine + alpha-D-Ribose 1-phosphate (R01561, EC 2.4.2.1). Catalysed by purine-nucleoside/S-methyl-5'-thioadenosine phosphorylase / adenosine deaminase: pgeF; purine/pyrimidine-nucleoside phosphorylase: HQ393_07555.
  Xanthine => Xanthosine 5'-phosphate. Xanthosine 5'-phosphate + Diphosphate <=> Xanthine + 5-Phospho-alpha-D-ribose 1-diphosphate (R02142, EC 2.4.2.8). Catalysed by hypoxanthine phosphoribosyltransferase: HQ393_04740.
  Xanthosine 5'-phosphate => Xanthosine. Xanthosine 5'-phosphate + H2O <=> Xanthosine + Orthophosphate (R02719, EC 3.1.3.5). Catalysed by 5'-nucleotidase: HQ393_03335; 5'/3'-nucleotidase: surE.
  Xanthosine <=> Xanthine. Xanthosine + Orthophosphate <=> Xanthine + alpha-D-Ribose 1-phosphate (R02297, EC 2.4.2.1). Catalysed by purine/pyrimidine-nucleoside phosphorylase: HQ393_07555.
  P1,P4-Bis(5'-adenosyl)tetraphosphate => ADP. P1,P4-Bis(5'-adenosyl)tetraphosphate + H2O <=> 2 ADP (R00125, EC 3.6.1.41). Catalysed by bis(5'-nucleosyl)-tetraphosphatase (symmetrical): HQ393_10805.
  ATP => 3',5'-Cyclic AMP. ATP <=> 3',5'-Cyclic AMP + Diphosphate (R00089, EC 4.6.1.1). Catalysed by adenylate cyclase: HQ393_04100.
  ATP => dATP. ATP + Formate <=> dATP + CO2 + H2O (R11634, EC 1.1.98.6). Catalysed by ribonucleoside-triphosphate reductase (formate): nrdD (HQ393_16240).
  Guanine => GMP. GMP + Diphosphate <=> Guanine + 5-Phospho-alpha-D-ribose 1-diphosphate (R01229, EC 2.4.2.8). Catalysed by hypoxanthine phosphoribosyltransferase: HQ393_04740.
  dGTP => dGMP. dGTP + H2O <=> dGMP + Diphosphate (R01855, EC 3.6.1.-). Catalysed by XTP/dITP diphosphohydrolase: rdgB (HQ393_05765).
  dGMP <=> Deoxyguanosine. dGMP + H2O <=> Deoxyguanosine + Orthophosphate (R01968, EC 3.1.3.5). Catalysed by 5'-nucleotidase: HQ393_03335; 5'/3'-nucleotidase: surE.
  dGMP <=> dGDP. ATP + dGMP <=> ADP + dGDP (R02090, EC 2.7.4.8). Catalysed by guanylate kinase: gmk.
  N6-Succino-2-amino-2'-deoxyadenylate => dZMP. N6-Succino-2-amino-2'-deoxyadenylate <=> dZMP + Fumarate (R12851, EC 4.3.2.2). Catalysed by adenylosuccinate lyase: purB.
  dZMP => dZDP. dZMP + ATP <=> dZDP + ADP (R12852, EC 2.7.4.8). Catalysed by guanylate kinase: gmk.
  dZDP => dZTP. dZDP + ATP <=> dZTP + ADP (R12853, EC 2.7.4.6). Catalysed by nucleoside-diphosphate kinase: ndk.
  dGTP => Deoxyguanosine. dGTP + H2O <=> Deoxyguanosine + Triphosphate (R01856, EC 3.1.5.1). Catalysed by dGTPase: HQ393_11295, HQ393_15920.
  GTP => Guanosine 3'-diphosphate 5'-triphosphate. ATP + GTP <=> AMP + Guanosine 3'-diphosphate 5'-triphosphate (R00429, EC 2.7.6.5). Catalysed by GTP pyrophosphokinase: HQ393_07305; GTP diphosphokinase / guanosine-3',5'-bis(diphosphate) 3'-diphosphatase: HQ393_00520.
  Guanosine 3'-diphosphate 5'-triphosphate <=> Guanosine 3',5'-bis(diphosphate). Guanosine 3'-diphosphate 5'-triphosphate + H2O <=> Guanosine 3',5'-bis(diphosphate) + Orthophosphate (R03409, EC 3.6.1.11, 3.6.1.40). Catalysed by exopolyphosphatase / guanosine-5'-triphosphate,3'-diphosphate pyrophosphatase: ppx (HQ393_11080).
  Guanosine 3',5'-bis(diphosphate) <=> GDP. Guanosine 3',5'-bis(diphosphate) + H2O <=> GDP + Diphosphate (R00336, EC 3.1.7.2). Catalysed by GTP diphosphokinase / guanosine-3',5'-bis(diphosphate) 3'-diphosphatase: HQ393_00520.
  GTP => 3',5'-Cyclic GMP. GTP <=> 3',5'-Cyclic GMP + Diphosphate (R00434, EC 4.6.1.1). Catalysed by adenylate cyclase: HQ393_04100.
  GTP => dGTP. GTP + Formate <=> dGTP + CO2 + H2O (R11633, EC 1.1.98.6). Catalysed by ribonucleoside-triphosphate reductase (formate): nrdD.
  IDP <=> ITP. ATP + IDP <=> ADP + ITP (R00722, EC 2.7.4.6). Catalysed by nucleoside-diphosphate kinase: ndk.
  ITP => IMP. ITP + H2O <=> IMP + Diphosphate (R00720, EC 3.6.1.66). Catalysed by XTP/dITP diphosphohydrolase: rdgB.
  ADP-ribose => D-Ribose 5-phosphate. ADP-ribose + H2O <=> AMP + D-Ribose 5-phosphate (R01054, EC 3.6.1.13, 3.6.1.-). Catalysed by ADP-ribose diphosphatase: HQ393_08580.
  alpha-D-Ribose 1-phosphate <=> D-Ribose 5-phosphate (R01057, EC 5.4.2.2). Catalysed by phosphoglucomutase: HQ393_08600; phosphomannomutase / phosphoglucomutase: HQ393_13725.
  XTP => Xanthosine 5'-phosphate. XTP + H2O <=> Xanthosine 5'-phosphate + Diphosphate (R02720, EC 3.6.1.66). Catalysed by XTP/dITP diphosphohydrolase: rdgB.
  dIDP <=> dITP. ATP + dIDP <=> ADP + dITP (R03530, EC 2.7.4.6). Catalysed by nucleoside-diphosphate kinase: ndk.
  dITP => 2'-Deoxyinosine 5'-phosphate. dITP + H2O <=> 2'-Deoxyinosine 5'-phosphate + Diphosphate (R03531, EC 3.6.1.66). Catalysed by XTP/dITP diphosphohydrolase: rdgB.
  3'-AMP => Adenosine. 3'-AMP + H2O <=> Adenosine + Orthophosphate (R01562, EC 3.1.3.6). Catalysed by 5'/3'-nucleotidase: surE.
  Guanosine 3'-phosphate => Guanosine. Guanosine 3'-phosphate + H2O <=> Guanosine + Orthophosphate (R02148, EC 3.1.3.6). Catalysed by 5'/3'-nucleotidase: surE.
  Sulfate => Adenylyl sulfate. ATP + Sulfate <=> Diphosphate + Adenylyl sulfate (R00529, EC 2.7.7.4). Catalysed by sulfate adenylyltransferase subunit 1: cysN (HQ393_15315); sulfate adenylyltransferase subunit 2: cysD (HQ393_15310).

## Other genes on the map
  HQ393_13630: CYTH domain-containing protein

## Modules complete in this genome
  De novo purine biosynthesis, PRPP + glutamine => IMP (M00048)
  Adenine ribonucleotide biosynthesis, IMP => ADP,ATP (M00049)
  Guanine ribonucleotide biosynthesis, IMP => GDP,GTP (M00050)
  Deoxyribonucleotide biosynthesis, ADP/GDP/CDP/UDP => dATP/dGTP/dCTP/dUTP (M00053)
  PRPP biosynthesis, ribose-5P => PRPP (M00005)
